MapMan bin: Carbohydrate metabolism > starch metabolism > degradation > maltose metabolism
Species: Cardamine hirsuta
Database: MapMan bin assignment (PLAZA 5.0)
Identifier: 3.2.3.5
Parent bin: Carbohydrate metabolism > starch metabolism > degradation
Child terms with annotated genes: Carbohydrate metabolism > starch metabolism > degradation > maltose metabolism > cytosolic glucanotransferase (DPE2) (1); Carbohydrate metabolism > starch metabolism > degradation > maltose metabolism > cytosolic alpha-glucan phosphorylase (1)

Carbohydrate metabolism > starch metabolism > degradation > maltose metabolism > cytosolic glucanotransferase (DPE2) (1):
- CARHR135960

Carbohydrate metabolism > starch metabolism > degradation > maltose metabolism > cytosolic alpha-glucan phosphorylase (1):
- CARHR155610
